Organism: Catenovulum sediminis WS1-A, genome GCF_007289895.1 (Gammaproteobacteria); 7 of 7 orthologous groups of one pathway present.

- NqrA, Na+-transporting NADH:ubiquinone oxidoreductase, subunit NqrA (COG1726; EC 7.2.1.1): FNT16_RS17215 (WP_143872747.1, 444 aa)
  a ubiquinone + n Na(+)(in) + NADH + H(+) = a ubiquinol + n Na(+)(out) + NAD(+)
- NqrB, Na+-transporting NADH:ubiquinone oxidoreductase, subunit NqrB (COG1805; EC 7.2.1.1): FNT16_RS17210 (WP_143872746.1, 401 aa)
  a ubiquinone + n Na(+)(in) + NADH + H(+) = a ubiquinol + n Na(+)(out) + NAD(+)
- NqrC, Na+-transporting NADH:ubiquinone oxidoreductase, subunit NqrC (COG2869; EC 7.2.1.1): FNT16_RS17205 (WP_143872745.1, 259 aa)
  a ubiquinone + n Na(+)(in) + NADH + H(+) = a ubiquinol + n Na(+)(out) + NAD(+)
- NqrD, Na+-transporting NADH:ubiquinone oxidoreductase, subunit NqrD (COG1347; EC 7.2.1.1): FNT16_RS17200 (WP_143872744.1, 208 aa)
  a ubiquinone + n Na(+)(in) + NADH + H(+) = a ubiquinol + n Na(+)(out) + NAD(+)
- NqrE, Na+-transporting NADH:ubiquinone oxidoreductase, subunit NqrE (COG2209; EC 7.2.1.1): FNT16_RS17195 (WP_143872743.1, 202 aa)
  a ubiquinone + n Na(+)(in) + NADH + H(+) = a ubiquinol + n Na(+)(out) + NAD(+)
- NqrF, Na+-transporting NADH:ubiquinone oxidoreductase, subunit NqrF (COG2871; EC 7.2.1.1): FNT16_RS17190 (WP_143872742.1, 408 aa)
  a ubiquinone + n Na(+)(in) + NADH + H(+) = a ubiquinol + n Na(+)(out) + NAD(+)
- NqrM, Na+-NQR maturation protein NqrM (COG2991): FNT16_RS17180 (WP_143872740.1, 70 aa)

Pathway or system: Na+-translocating NADH dehydrogenase.
